Guanine degradation in Podargus strigoides

Class: Purine metabolism. Proteins placed by automatic annotation (unreviewed entries).

Other members. Genes: Gda (PODSTR_R06978, A0A7L4HA77)
